MapMan bin: Amino acid metabolism > biosynthesis > aspartate family > aspartate-derived amino acids > methionine > salvage pathway > methylthioribose kinase
Species: Ostreococcus lucimarinus
Database: MapMan bin assignment (Mercator4 X4, Ensembl Plants 39)
Identifier: 4.1.2.2.6.4.2
Parent bin: Amino acid metabolism > biosynthesis > aspartate family > aspartate-derived amino acids > methionine > salvage pathway

Genes assigned to this bin (1):
- OSTLU_3520 (hypothetical protein)
